Urate degradation in Plantimonas leprariae

Class: Purine metabolism. Proteins placed by automatic annotation (unreviewed entries).

Other members. Genes: puuE (F6X38_13145, A0A7V7TW50)
